Translation factors in Parashewanella tropica MEBiC05444

Genome GCF_004358445.1 (Gammaproteobacteria); 12 of 21 orthologous groups present.

- SUI1, Translation initiation factor 1 (eIF-1/SUI1) (COG0023): E2H97_RS05280 (WP_133406173.1, 109 aa)
- TufA, Translation elongation factor EF-Tu, a GTPase (COG0050): E2H97_RS00445 (WP_133405295.1, 394 aa)
- Pth, Peptidyl-tRNA hydrolase (COG0193; EC 3.1.1.29): E2H97_RS14020 (WP_133407710.1, 194 aa)
- PrfA, Protein chain release factor RF1 (COG0216): E2H97_RS15140 (WP_133407906.1, 360 aa)
- Efp, Translation elongation factor P (EF-P)/translation initiation factor 5A (eIF-5A) (COG0231): E2H97_RS08095 (WP_121839791.1, 186 aa)
- Tsf, Translation elongation factor EF-Ts (COG0264): E2H97_RS06295 (WP_133406348.1, 282 aa)
- InfC, Translation initiation factor IF-3 (COG0290): E2H97_RS09800 (WP_133406966.1, 180 aa)
- InfA, Translation initiation factor IF-1 (COG0361): E2H97_RS10615 (WP_006081934.1, 72 aa)
- FusA, Translation elongation factor EF-G, a GTPase (COG0480): E2H97_RS00540 (WP_133405310.1, 698 aa), E2H97_RS15440 (WP_133407960.1, 694 aa)
- InfB, Translation initiation factor IF-2, a GTPase (COG0532): E2H97_RS14890 (WP_133407866.1, 891 aa)
- PrfB, Protein chain release factor PrfB (COG1186): E2H97_RS02290 (WP_170308223.1, 365 aa), E2H97_RS15715 (WP_133408011.1, 138 aa)
- PrfC, Peptide chain release factor RF-3 (COG4108): E2H97_RS03205 (WP_133405794.1, 527 aa)
Not found in this genome: SUI2 (COG1093), GCD2 (COG1184), eRF1 (COG1503), GCD7 (COG1601), TIF6 (COG1976), EFB1 (COG2092), SelB (COG3276), TEF1 (COG5256), GCD11 (COG5257)
